L-leucine degradation in Teratosphaeria nubilosa

Class: Amino-acid degradation. Proteins placed by automatic annotation (unreviewed entries).

Sub-pathway: (S)-3-hydroxy-3-methylglutaryl-CoA from 3-isovaleryl-CoA
Step 2 of 3: methylcrotonoyl-CoA carboxylase (EC 6.4.1.4). Genes: EJ03DRAFT_60128 (A0A6G1LDH3)
  3-methylbut-2-enoyl-CoA + hydrogencarbonate + ATP = 3-methyl-(2E)-glutaconyl-CoA + ADP + phosphate + H(+) [RHEA:13589]
